Organism: Hazenella coriacea. Proteins placed by automatic annotation (unreviewed entries).

Sub-pathway: XMP from xanthine
Step 1 of 1: xanthine phosphoribosyltransferase (EC 2.4.2.22). Genes: xpt (EDD58_1165, A0A4R3L275)
  XMP + diphosphate = xanthine + 5-phospho-alpha-D-ribose 1-diphosphate [RHEA:10800]

Pathway: XMP biosynthesis via salvage pathway (purine metabolism) in Hazenella coriacea.
